One subsystem of EMBL GEMs Chryseobacterium koreense CCUG 49689, a genome-scale metabolic model of Chryseobacterium koreense CCUG 49689: 4 reactions and 4 genes.
The model file names no subsystems; reactions are grouped by the subsystem or pathway that their identifiers have in BiGG, VMH, KEGG or MetaCyc, so a group may be only a fragment of its pathway.

1. Methylglyoxal synthase, EC 4.2.3.3
   Dihydroxyacetone phosphate => Methylglyoxal + Phosphate  (cytosol)
   Genes: WP_048499877.1 (can also be spontaneous)

2. D-Lactaldehyde:NAD+ 1-oxidoreductase, EC 1.1.1.79
   H+ + Methylglyoxal + NADH => D-Lactaldehyde + NAD+  (cytosol)

3. Lactoylglutathione lyase, EC 4.4.1.5
   Reduced glutathione + Methylglyoxal => (R)-S-Lactoylglutathione  (cytosol)
   Genes: WP_048500662.1

4. Hydroxyacylglutathione hydrolase, EC 3.1.2.6
   H2O + (R)-S-Lactoylglutathione => Reduced glutathione + H+ + D-Lactate  (cytosol)
   Genes: WP_048498640.1 or WP_048500037.1

Subsystem: Methylglyoxal Metabolism